MapMan bin: RNA processing > organelle machinery > RNA modification > C-to-U RNA editing > PPR-type RNA editing factor activities > RNA editing factor (OTP71)
Species: Sorghum bicolor
Database: MapMan bin assignment (PLAZA 5.0)
Identifier: 16.11.3.3.4.27
Parent bin: RNA processing > organelle machinery > RNA modification > C-to-U RNA editing > PPR-type RNA editing factor activities

Genes assigned to this bin (1):
- LOC8075461 (putative pentatricopeptide repeat-containing protein At1g64310)
